pyruvate fermentation to ethanol II

Organism: Brassica oleracea var. capitata
Source: Boleracea_capitataCyc enzyme list, placed on PMN pathways by enzyme name (computationally predicted pathway/genome database)

Steps:
1. H+ + pyruvate => acetaldehyde + CO2 (EC 4.1.1.1; RXN-6161)
   enzyme: pyruvate decarboxylase, encoded by Bol038918
2. acetaldehyde + NADH + H+ <=> ethanol + NAD+ (EC 1.1.1.1; ALCOHOL-DEHYDROG-RXN)
   enzyme: alcohol dehydrogenase, encoded by Bol044773, Bol011073, Bol022198, Bol020882, Bol016436, Bol005612, Bol027580, Bol039817, Bol028486

Genes (10): Bol038918, Bol044773, Bol011073, Bol022198, Bol020882, Bol016436, Bol005612, Bol027580, Bol039817, Bol028486

Identifier: PWY-5486
Synonyms: pyruvic acid fermentation to ethanol II
Pathway class: Pyruvate Fermentation to Ethanol
Linked pathways: pyruvate -> chitin deacetylation
Evidence in the reference record: computational

Summary (from the reference record of this pathway):
Plants need to be able to survive under low oxygen conditions, for example, during flooding. In order to be able to maintain glycolysis under these conditions, they need to regenerate NAD+ through fermentation. There is evidence for the presence of the two enzymes required for the conversion of pyruvate to ethanol via an acetaldehyde intermediate in Arabidopsis [PMID 12857811]. In general, this is a common natural pathway that is also used for the generation of alcoholic beverages and breads. The enzyme pyruvate decarboxylase (PDC) catalyzes the key step of this pathway. This enzyme is common in higher plants and fungi, but is rare in prokaryotes, and completely absent in animals[PMID 9655927]. The only prokaryotes in which PDC activity has been confirmed (as of 2007) are Zymomonas mobilis, Sarcina ventriculi, Clostridium botulinum, Acetobacter species and Erwinia amylovora. While the pathway in mostly known for its occurence in yeast, it is also common in higher plants upon conditions of oxygen deprivation caused by flooding (see sucrose degradation II (sucrose synthase)). General Background This pathway describes a fermentation of pyruvate to ethanol, a common natural pathway that is also used for the generation of alcoholic beverages and breads. The enzyme ENZRXN-12106 (PDC) catalyzes the key step of this pathway. This enzyme is common in higher plants and fungi, but is rare in prokaryotes, and completely absent in animals [PMID 9655927]. The only prokaryotes in which PDC activity has been confirmed (as of 2007) are Zymomonas mobilis, Clostridium ventriculi, Clostridium botulinum, Acetobacter species and Erwinia amylovora. While the pathway in mostly known for its occurence in yeast, it is also common in higher plants upon conditions of oxygen deprivation caused by flooding (see sucrose degradation II (sucrose synthase)).
